EMBL GEMs Kitasatospora azatica KCTC 9699: Reactions with no subsystem
Organism: Kitasatospora azatica KCTC 9699
21 reactions and 13 genes.

- L-Glutamate + Mercaptopyruvate → 2-Oxoglutarate + L-Cysteine in the cytosol. Cysteine transaminase irreversible (EC 2.6.1.3), encoded by WP_035850945.1.
- L-Cysteine + H+ + NADPH → L-Alanine + Hydrogen sulfide + NADP+ in the cytosol. Cysteine lyase (nadph), encoded by WP_035847541.1.
- 0.000215957 10-Formyltetrahydrofolate + 0.497466 L-Alanine + 0.000215957 S-Adenosyl-L-methionine + 0.286451 L-Arginine + 0.233442 L-Asparagine + 0.233442 L-Aspartate + 52.4155 ATP + 0.00504062 Calcium + 0.00504062 Chloride + 0.000557809 CoA + 9.68419e-05 Co2+ + 0.129292 CTP + 0.000686609 Cu2+ + 0.0886878 L-Cysteine + 0.0253397 DATP + 0.0261638 DCTP + 0.0261638 DGTP + 0.0253397 DTTP + 0.000215957 FAD + 0.00650293 Fe2+ + 0.00756142 Fe3+ + 0.254849 L-Glutamine + 0.254849 L-Glutamate + 0.59329 Glycine + 0.208303 GTP + 47.0666 H2O + 0.0917461 L-Histidine + 0.281354 L-Isoleucine + 0.189029 Potassium + 0.436303 L-Leucine + 0.332324 L-Lysine + 0.148832 L-Methionine + 0.00840103 Magnesium + 0.000215957 5,10-Methylenetetrahydrofolate + 0.000669178 Mn2+ + 9.68419e-05 Menaquinol 8 + 0.00177318 NAD+ + 0.000432883 NADP+ + 0.179414 L-Phenylalanine + 0.214074 L-Proline + 0.000215957 Pyridoxal 5'-phosphate + 0.000215957 Riboflavin + 0.208977 L-Serine + 0.004201 Sulfate + 0.000215957 5,6,7,8-Tetrahydrofolate + 0.000215957 Thiamine diphosphate + 0.245675 L-Threonine + 0.0550478 L-Tryptophan + 0.133541 L-Tyrosine + 0.0968419 Undecaprenyl-diphospho-N-acetylmuramoyl-(N-acetylglucosamine)-L-ala-D-glu-meso-2,6-diaminopimeloyl-D-ala-D-ala + 0.139553 UTP + 0.409798 L-Valine + 0.000330231 Zinc → 52.2462 ADP + 52.2462 H+ + 52.242 Phosphate + 0.749462 Diphosphate in the cytosol. Biomass reaction, no gene assigned.
- (S)-3-Hydroxydodecanoyl-CoA ⇌ H2O + Trans Dodec 2 enoyl CoA in the cytosol. 3 hydroxyacyl CoA dehydratase  3 hydroxydodecanoyl CoA, encoded by WP_035839980.1 or WP_083976274.1.
- Acetoacetyl-CoA + H+ + NADH ⇌ NAD+ + S 3 Hydroxybutyryl CoA in the cytosol. 3 hydroxyacyl CoA dehydrogenase  acetoacetyl CoA, encoded by WP_035845841.1.
- S 3 Hydroxybutyryl CoA ⇌ Crotonoyl-CoA + H2O in the cytosol. 3 hydroxyacyl CoA dehydratase  3 hydroxybutanoyl CoA, encoded by WP_035839980.1 or WP_083976274.1.
- (S)-2-Acetolactate + H+ + NADPH → (R)-2,3-Dihydroxy-3-methylbutanoate + NADP+ in the cytosol. Acetohydroxy acid isomeroreductase (EC 1.1.1.86), encoded by WP_035845961.1.
- 3-Oxohexanoyl-CoA + CoA → Acetyl-CoA + Butanoyl-CoA in the cytosol. 3-ketoacyl-CoA thiolase (EC 2.3.1.9), encoded by WP_035842049.1.
- Acetoacetyl-CoA + Acetyl-CoA + H2O → CoA + H+ + Hydroxymethylglutaryl CoA in the cytosol. Hydroxymethylglutaryl CoA synthase (ir) (EC 2.3.3.10), no gene assigned.
- 3-Oxooctanoyl-CoA + CoA → Acetyl-CoA + Hexanoyl-CoA (n-C6:0CoA) in the cytosol. 3-ketoacyl-CoA thiolase (EC 2.3.1.9), encoded by WP_035842049.1.
- 3-Oxodecanoyl-CoA + CoA → Acetyl-CoA + Octanoyl-CoA (n-C8:0CoA) in the cytosol. 3-ketoacyl-CoA thiolase (EC 2.3.1.9), encoded by WP_035842049.1.
- 3-Oxododecanoyl-CoA + CoA → Acetyl-CoA + Decanoyl-CoA (n-C10:0CoA) in the cytosol. 3-ketoacyl-CoA thiolase (EC 2.3.1.9), encoded by WP_035842049.1.
- 3-Oxotetradecanoyl-CoA + CoA → Acetyl-CoA + Dodecanoyl-CoA (n-C12:0CoA) in the cytosol. 3-ketoacyl-CoA thiolase (EC 2.3.1.9), encoded by WP_035842049.1.
- 3-Oxohexadecanoyl-CoA + CoA → Acetyl-CoA + Tetradecanoyl-CoA (n-C14:0CoA) in the cytosol. 3-ketoacyl-CoA thiolase (EC 2.3.1.9), encoded by WP_035842049.1.
- Nicotinate D-ribonucleotide + Diphosphate ⇌ H+ + Nicotinate + 5-Phospho-alpha-D-ribose 1-diphosphate in the cytosol. Nicotinate phosphoribosyltransferase, encoded by WP_035848859.1.
- H+ + NADH + O2 → Hydrogen peroxide + NAD+ in the cytosol. NADH oxidase (EC 1.6.3.3), encoded by WP_035845396.1 and WP_035851296.1.
- H2O + 2-Oxopent-4-enoate → 4-Hydroxy-2-oxopentanoate in the cytosol. OP4ENH3 (EC 4.2.1.80), no gene assigned.
- 4-Hydroxy-2-oxopentanoate → Acetaldehyde + Pyruvate in the cytosol. HOPNTAL3 (EC 4.1.3.39), no gene assigned.
- 3-Phospho-D-glyceroyl phosphate + ADP ⇌ 3-Phospho-D-glycerate + ATP in the cytosol. Phosphoglycerate kinase, encoded by WP_035841992.1.
- 3-Phospho-D-glycerate ⇌ D-Glycerate 2-phosphate in the cytosol. Phosphoglycerate mutase (EC 5.4.2.12), encoded by WP_051969855.1.
- D-Glucose 6-phosphate + H2O → D-Glucose + Phosphate in the cytosol. PPGKr (EC 3.1.3.9), encoded by WP_035853306.1.

Genes: WP_035847541.1, WP_035850945.1, WP_035839980.1, WP_083976274.1, WP_035845841.1, WP_035845961.1, WP_035842049.1, WP_035848859.1, WP_035845396.1, WP_035851296.1, WP_035841992.1, WP_051969855.1, WP_035853306.1